Organism: Serendipita indica DSM 11827. Proteins placed by automatic annotation (unreviewed entries).

Sub-pathway: sulfite from sulfate
Step 1 of 3: sulfate adenylyltransferase (EC 2.7.7.4); adenylyl-sulfate kinase (EC 2.7.1.25). Genes: MET3 (PIIN_00098, G4T4S6)
  sulfate + ATP + H(+) = adenosine 5'-phosphosulfate + diphosphate [RHEA:18133]
  adenosine 5'-phosphosulfate + ATP = 3'-phosphoadenylyl sulfate + ADP + H(+) [RHEA:24152]
Step 2 of 3: adenylyl-sulfate kinase (EC 2.7.1.25). Genes: PIIN_06688 (G4TN66)
  adenosine 5'-phosphosulfate + ATP = 3'-phosphoadenylyl sulfate + ADP + H(+) [RHEA:24152]

Pathway: hydrogen sulfide biosynthesis (sulfur metabolism) in Serendipita indica DSM 11827.
